EMBL GEMs Thermicanus aegyptius DSM 12793: Murein Recycling
Organism: Thermicanus aegyptius DSM 12793
18 reactions and 7 genes.
The model file names no subsystems; reactions are grouped by the subsystem or pathway that their identifiers have in BiGG, VMH, KEGG or MetaCyc, so a group may be only a fragment of its pathway.

- H2O + Three disacharide linked murein units (tetrapeptide crosslinked tetrapeptide (A2pm->D-ala) & tetrapeptide corsslinked tetrapeptide (A2pm->D-ala)) (middle of chain) => Three disacharide linked murein units (tetrapeptide crosslinked tetrapeptide (A2pm->D-ala), one uncrosslinked tetrapaptide) (middle of chain) in the periplasm. Murein D,D-endopeptidase (murein4px4px4p) (periplasm), no gene assigned.
- Three disacharide linked murein units (tetrapeptide crosslinked tetrapeptide (A2pm->D-ala), one uncrosslinked tetrapaptide) (middle of chain) => N-Acetyl-D-glucosamine(anhydrous)N-Acetylmuramyl-tetrapeptide + Two disacharide linked murein units, tetrapeptide corsslinked tetrapeptide (A2pm->D-ala) (middle of chain) in the periplasm. Murein lytic transglycosylase (murein4px4p4p) (periplasm), encoded by WP_005583320.1.
- N-Acetyl-D-glucosamine(anhydrous)N-Acetylmuramyl-tetrapeptide [periplasm] + H+ [periplasm] => N-Acetyl-D-glucosamine(anhydrous)N-Acetylmuramyl-tetrapeptide [cytosol] + H+ [cytosol]. GlcNAc-anhMurNAc tetrapeptide transport in via proton symport (periplasm), no gene assigned.
- N-Acetyl-D-glucosamine(anhydrous)N-Acetylmuramyl-tetrapeptide + H2O => N-Acetyl-D-glucosamine + 1,6-anhydrous-N-Acetylmuramyl-tetrapeptide in the cytosol. N-Acetyl-D-glucosamine(anhydrous)N-Acetylmuramyl-tetrapeptide beta -1,4-N-acetylglucosaminidase, no gene assigned.
- N-Acetyl-D-glucosamine + ATP => N-Acetyl-D-glucosamine 6-phosphate + ADP + H+ in the cytosol. N-acetylglucosamine kinase (EC 2.7.1.59), no gene assigned.
- 1,6-anhydrous-N-Acetylmuramyl-tetrapeptide + H2O => L-alanine-D-glutamate-meso-2,6-diaminoheptanedioate-D-alanine + 1,6-anhydrous-N-Acetylmuramate in the cytosol. Anhydrous-N-Acetylmuramyl-tetrapeptide amidase, encoded by WP_028988133.1 or WP_052329913.1.
- L-alanine-D-glutamate-meso-2,6-diaminoheptanedioate-D-alanine + H2O => L-alanine-D-glutamate-meso-2,6-diaminoheptanedioate + D-Alanine in the cytosol. Tetrapeptide L,D-carboxypeptidase, encoded by WP_005586676.1.
- L-alanine-D-glutamate-meso-2,6-diaminoheptanedioate + H2O => Meso-2,6-Diaminoheptanedioate + L-alanine-D-glutamate in the cytosol. L-alanyl-gamma-D-glutamyl-meso-diaminopimelate hydrolase, no gene assigned.
- L-alanine-D-glutamate <=> L-alanine-L-glutamate in the cytosol. L-alanyl-gamma-glutamate epimerase (EC 5.1.1.20), no gene assigned.
- L-alanine-L-glutamate + H2O => L-Alanine + L-Glutamate in the cytosol. L-alanyl-gamma-L-glutamate peptidase (EC 3.4.13.18), no gene assigned.
- 1,6-anhydrous-N-Acetylmuramate + ATP + H2O => N-acetylmuramate 6-phosphate + ADP + H+ in the cytosol. 1,6-anhydrous-N-Acetylmuramate kinase, no gene assigned.
- H2O + Two disacharide linked murein units, tetrapeptide corsslinked tetrapeptide (A2pm->D-ala) (middle of chain) => Two linked disacharide tetrapeptide murein units (uncrosslinked, middle of chain) in the periplasm. Murein D,D-endopeptidase (murein4px4p) (periplasm), no gene assigned.
- Two linked disacharide tetrapeptide murein units (uncrosslinked, middle of chain) => 2 N-Acetyl-D-glucosamine(anhydrous)N-Acetylmuramyl-tetrapeptide in the periplasm. Murein lytic transglycosylase (murein4p4p) (periplasm), encoded by WP_005583320.1.
- H2O + Two disacharide linked murein units, tripeptide crosslinked tripeptide (A2pm->A2pm) (middle of chain) => Two linked disacharide tripeptide murein units (uncrosslinked, middle of chain) in the periplasm. Murein L,D-endopeptidase (murein3px3p) (periplasm), encoded by WP_005587077.1 or WP_039944253.1 or WP_052330158.1.
- Two linked disacharide tripeptide murein units (uncrosslinked, middle of chain) => 2 N-Acetyl-D-glucosamine(anhydrous)N-Acetylmuramyl-tripeptide in the periplasm. Murein lytic transglycosylase (murein3p3p) (periplasm), encoded by WP_005583320.1.
- N-Acetyl-D-glucosamine(anhydrous)N-Acetylmuramyl-tripeptide [periplasm] + H+ [periplasm] => N-Acetyl-D-glucosamine(anhydrous)N-Acetylmuramyl-tripeptide [cytosol] + H+ [cytosol]. GlcNAc-anhMurNAc tripeptide transport in via proton symport (periplasm), no gene assigned.
- N-Acetyl-D-glucosamine(anhydrous)N-Acetylmuramyl-tripeptide + H2O => L-alanine-D-glutamate-meso-2,6-diaminoheptanedioate + N-Acetyl-D-glucosamine(anhydrous)N-Acetylmuramic acid in the cytosol. N-Acetyl-D-glucosamine(anhydrous)N-Acetylmuramyl-tripeptide amidase, encoded by WP_028988133.1 or WP_052329913.1.
- N-Acetyl-D-glucosamine(anhydrous)N-Acetylmuramic acid + H2O => N-Acetyl-D-glucosamine + 1,6-anhydrous-N-Acetylmuramate in the cytosol. N-Acetyl-D-glucosamine(anhydrous)N-Acetylmuramyl beta -1,4-N-acetylglucosaminidase, no gene assigned.

Genes: WP_005586676.1, WP_028988133.1, WP_052329913.1, WP_005587077.1, WP_039944253.1, WP_052330158.1, WP_005583320.1